2-deoxy-D-ribose 1-phosphate degradation in Anaerobranca californiensis DSM 14826

Class: Carbohydrate degradation. Proteins placed by automatic annotation (unreviewed entries).

Sub-pathway: D-glyceraldehyde 3-phosphate and acetaldehyde from 2-deoxy-alpha-D-ribose 1-phosphate
Step 2 of 2: deoxyribose-phosphate aldolase (EC 4.1.2.4). Genes: deoC (SAMN02745227_01067, A0A1M6N8W5)
  2-deoxy-D-ribose 5-phosphate = D-glyceraldehyde 3-phosphate + acetaldehyde [RHEA:12821]
